Carbohydrate-active enzymes of one genome, by CAZy family (locus or protein name [GenBank protein]).
Glycoside Hydrolases (GH) in 43 proteins; GlycosylTransferases (GT) in 47 proteins; Polysaccharide Lyases (PL) in 7 proteins; Carbohydrate Esterases (CE) in 12 proteins; Auxiliary Activitys (AA) in 1 proteins; Carbohydrate-Binding Modules (CBM) in 23 proteins

GH1
  AB6911_01960 [XEE59584.1]
  AB6911_20410 [XEE59104.1]
GH3
  AB6911_01030 [XEE59430.1]
GH4
  AB6911_14425 [XEE58043.1]
  AB6911_03960 [XEE59926.1]
  AB6911_20025 (LicH) [XEE59040.1]
  AB6911_04475 (GlvA) [XEE60018.1]
GH13
  AB6911_16340 [XEE58372.1]
  AB6911_04275 (TreC) [XEE59982.1]
  AB6911_01635 [XEE59523.1]
GH13+CBM26
  AB6911_11370 [XEE57486.1]
GH16
  AB6911_09425 (BglS) [XEE60905.1]
GH18
  AB6911_17835 [XEE58639.1]
  AB6911_09540 [XEE60917.1]
  AB6911_14405 [XEE61196.1]
GH18+CBM5
  AB6911_14410 [XEE58040.1]
GH23
  AB6911_10980 [XEE57423.1]
  AB6911_02880 [XEE59741.1]
  AB6911_06260 [XEE60328.1]
GH30
  AB6911_09905 [XEE60982.1]
GH32
  AB6911_18015 [XEE58672.1]
  AB6911_19740 [XEE58990.1]
GH42
  AB6911_03935 [XEE59921.1]
GH43
  AB6911_14960 [XEE58145.1]
  AB6911_20455 [XEE59112.1]
GH43+CBM6
  AB6911_09910 (XynD) [XEE60983.1]
GH46
  AB6911_09565 (CsN) [XEE60922.1]
GH51
  AB6911_14895 [XEE58132.1]
  AB6911_14790 [XEE58112.1]
GH68
  AB6911_18010 [XEE61235.1]
GH73
  AB6911_18610 [XEE58779.1]
  AB6911_16240 [XEE58354.1]
GH105
  AB6911_03895 [XEE59913.1]
  AB6911_15615 [XEE58266.1]
GH126
  AB6911_02450 [XEE59669.1]
GH171
  AB6911_01025 [XEE59429.1]
GHnc
  AB6911_06820 [XEE61110.1]
  AB6911_01330 [XEE59471.1]
  AB6911_04490 [XEE60021.1]
GT1
  AB6911_11115 [XEE57447.1]
  AB6911_06580 [XEE60382.1]
  AB6911_03170 [XEE59786.1]
GT2
  AB6911_17930 [XEE58658.1]
  AB6911_06940 [XEE60446.1]
  AB6911_04050 [XEE59944.1]
  AB6911_04640 [XEE60049.1]
  AB6911_07225 [XEE60502.1]
  AB6911_11320 [XEE57481.1]
  AB6911_18635 [XEE58784.1]
  AB6911_18505 [XEE58761.1]
  AB6911_02465 [XEE59671.1]
  AB6911_17905 [XEE58653.1]
  AB6911_17600 [XEE58596.1]
  AB6911_07095 [XEE60476.1]
  AB6911_04080 [XEE59949.1]
  AB6911_19710 [XEE58985.1]
  AB6911_18585 [XEE58775.1]
  AB6911_19675 [XEE58978.1]
  AB6911_17915 [XEE58655.1]
GT4
  AB6911_17935 [XEE58659.1]
  AB6911_13505 [XEE57877.1]
  AB6911_18500 [XEE58760.1]
  AB6911_16000 [XEE58332.1]
  AB6911_18525 [XEE58765.1]
  AB6911_11835 (BshA) [XEE57571.1]
  AB6911_17925 [XEE58657.1]
  AB6911_01285 [XEE59466.1]
GT5
  AB6911_16030 (GlgA) [XEE58336.1]
GT8
  AB6911_19950 [XEE59026.1]
GT26
  AB6911_18600 [XEE58777.1]
GT28
  AB6911_11540 [XEE57518.1]
  AB6911_08205 (MurG) [XEE60687.1]
  AB6911_07200 [XEE60497.1]
GT35
  AB6911_16025 (GlgP) [XEE58335.1]
GT51
  AB6911_19545 [XEE58954.1]
  AB6911_11765 [XEE57558.1]
  AB6911_16450 [XEE58392.1]
  AB6911_05535 [XEE60195.1]
GT119
  AB6911_19010 (FtsW) [XEE58854.1]
  AB6911_08200 (SpovE) [XEE60686.1]
  AB6911_08005 [XEE60651.1]
  AB6911_19785 [XEE58998.1]
GT122
  AB6911_17920 [XEE58656.1]
GTnc
  AB6911_04045 [XEE59943.1]
  AB6911_04055 [XEE61071.1]
  AB6911_19060 (PseG) [XEE58863.1]
PL1
  AB6911_04155 [XEE59962.1]
  AB6911_20380 [XEE61263.1]
PL3
  AB6911_18220 [XEE58709.1]
PL9
  AB6911_12305 [XEE57659.1]
PL11
  AB6911_03920 [XEE59918.1]
  AB6911_03925 [XEE59919.1]
PL26
  AB6911_03940 [XEE59922.1]
CE4
  AB6911_05300 [XEE61088.1]
  AB6911_13910 [XEE57955.1]
  AB6911_06530 [XEE60373.1]
  AB6911_04375 (PdaA) [XEE60001.1]
  AB6911_08945 [XEE60828.1]
  AB6911_00940 (PdaB) [XEE59420.1]
CE7
  AB6911_01810 (CaH) [XEE59556.1]
CE9
  AB6911_18250 (NagA) [XEE58715.1]
CE12
  AB6911_03905 [XEE59915.1]
  AB6911_03930 [XEE59920.1]
  AB6911_20350 [XEE59097.1]
CE14
  AB6911_11840 (Bshb1) [XEE57572.1]
AA10
  AB6911_11375 [XEE57487.1]
CBM48+GH13
  AB6911_16045 (GlgB) [XEE58339.1]
CBM50
  AB6911_10060 (fragment) [XEE61145.1]
  AB6911_09535 [XEE60916.1]
  AB6911_09530 [XEE60915.1]
  AB6911_14455 (SafA) [XEE58047.1]
  AB6911_12120 [XEE57626.1]
  AB6911_06895 [XEE60437.1]
  AB6911_07590 [XEE61115.1]
  AB6911_14595 [XEE58075.1]
  AB6911_06825 [XEE60423.1]
  AB6911_06690 [XEE60400.1]
CBM50+CBM50
  AB6911_11020 [XEE57430.1]
  AB6911_05155 [XEE60125.1]
CBM50+CBM50+CBM50+CBM50
  AB6911_11110 [XEE57446.1]
CBM50+CBM50+CBM50+CBM50+CBM50
  AB6911_05130 [XEE60122.1]
CBM50+CBM50+GH18
  AB6911_00110 [XEE61020.1]
  AB6911_03165 [XEE59785.1]
CBM63
  AB6911_15925 [XEE61211.1]
CBM68+CBM48+GH13
  AB6911_15535 (PulA) [XEE58250.1]

The entry described above is Bacillus atrophaeus globigii.